Organism: Chitinivibrio alkaliphilus ACht1. Proteins placed by automatic annotation (unreviewed entries).

Sub-pathway: dimethylallyl diphosphate from (2E)-4-hydroxy-3-methylbutenyl diphosphate
Step 1 of 1: 4-hydroxy-3-methylbut-2-enyl diphosphate reductase (EC 1.17.7.4). Genes: ispH (CALK_1374, U7D9E4)
  dimethylallyl diphosphate + 2 oxidized [2Fe-2S]-[ferredoxin] + H2O = (2E)-4-hydroxy-3-methylbut-2-enyl diphosphate + 2 reduced [2Fe-2S]-[ferredoxin] + 2 H(+) [RHEA:24825]
  isopentenyl diphosphate + 2 oxidized [2Fe-2S]-[ferredoxin] + H2O = (2E)-4-hydroxy-3-methylbut-2-enyl diphosphate + 2 reduced [2Fe-2S]-[ferredoxin] + 2 H(+) [RHEA:24488]

Pathway: dimethylallyl diphosphate biosynthesis (isoprenoid biosynthesis) in Chitinivibrio alkaliphilus ACht1.
